Pathway: Benzoate degradation - Streptococcus constellatus subsp. pharyngis C232
KEGG pathway scon00362
Organism: Streptococcus constellatus subsp. pharyngis C232 (Prokaryotes > Bacteria > Bacilli > Streptococcus)
The steps and any description are KEGG's general ones. This genome's genes are matched to them by orthology.
Class: Metabolism > Xenobiotics biodegradation and metabolism

## Reactions
- 2-Hydroxymuconate <=> gamma-Oxalocrotonate (R03966, EC 5.3.2.6). Catalysed by 4-oxalocrotonate tautomerase: xylH (SCRE_0840).
- Glutaryl-CoA => Crotonoyl-CoA. Glutaryl-CoA + Electron-transferring flavoprotein <=> Crotonoyl-CoA + Reduced electron-transferring flavoprotein + CO2 (R02488, EC 1.3.8.6). Catalysed by glutaryl-CoA dehydrogenase: SCRE_0886.
- (S)-3-Hydroxybutanoyl-CoA => Acetoacetyl-CoA. (S)-3-Hydroxybutanoyl-CoA + NADP+ <=> Acetoacetyl-CoA + NADPH + H+ (R01976, EC 1.1.1.157). Catalysed by 3-hydroxybutyryl-CoA dehydrogenase: hbd (SCRE_0885).
- Acetoacetyl-CoA => Acetyl-CoA. 2 Acetyl-CoA <=> CoA + Acetoacetyl-CoA (R00238, EC 2.3.1.9). Catalysed by acetyl-CoA C-acetyltransferase: SCRE_0884.
